Transport reactions in the metabolic network rhea_RAT of Rattus norvegicus (Rat) (part 3 of 3)

- H(+) (translocated) [generic compartment 1] + Ni(2+) [generic compartment 1] <=> H(+) (translocated) [generic compartment 2] + Ni(2+) [generic compartment 2]. Genes: Slc11a2
- maleate [generic compartment 1] + sulfate [generic compartment 2] <=> maleate [generic compartment 2] + sulfate [generic compartment 1]. Genes: Slc25a30
- sulfate [generic compartment 1] + sulfite [generic compartment 2] <=> sulfate [generic compartment 2] + sulfite [generic compartment 1]. Genes: Slc25a30
- thiosulfate [generic compartment 1] + sulfate [generic compartment 2] <=> thiosulfate [generic compartment 2] + sulfate [generic compartment 1]. Genes: Slc25a30 or Sat1
- (3S)-citramalate [generic compartment 1] + sulfate [generic compartment 2] <=> (3S)-citramalate [generic compartment 2] + sulfate [generic compartment 1]. Genes: Slc25a30
- (3R)-citramalate [generic compartment 1] + sulfate [generic compartment 2] <=> (3R)-citramalate [generic compartment 2] + sulfate [generic compartment 1]. Genes: Slc25a30
- H(+) (translocated) [generic compartment 1] + (S)-malate [generic compartment 2] + phosphate [generic compartment 1] <=> H(+) (translocated) [generic compartment 2] + (S)-malate [generic compartment 1] + phosphate [generic compartment 2]. Genes: Ucp2
- H(+) (translocated) [generic compartment 1] + oxaloacetate [generic compartment 2] + phosphate [generic compartment 1] <=> H(+) (translocated) [generic compartment 2] + oxaloacetate [generic compartment 1] + phosphate [generic compartment 2]. Genes: Ucp2
- H(+) (translocated) [generic compartment 1] + L-aspartate [generic compartment 2] + phosphate [generic compartment 1] <=> H(+) (translocated) [generic compartment 2] + L-aspartate [generic compartment 1] + phosphate [generic compartment 2]. Genes: Ucp2
- L-thyroxine sulfate [generic compartment 1] <=> L-thyroxine sulfate [generic compartment 2]. Genes: Slco1c1
- 1D-chiro-inositol [generic compartment 1] + 2 Na(+) [generic compartment 1] <=> 1D-chiro-inositol [generic compartment 2] + 2 Na(+) [generic compartment 2]. Genes: Slc5a11
- D-xylose [generic compartment 1] + 2 Na(+) [generic compartment 1] <=> D-xylose [generic compartment 2] + 2 Na(+) [generic compartment 2]. Genes: Slc5a11
- thiamine diphosphate [generic compartment 1] + thiamine phosphate [generic compartment 2] <=> thiamine diphosphate [generic compartment 2] + thiamine phosphate [generic compartment 1]. Genes: Slc25a19
- H(+) (translocated) [generic compartment 1] + malonate [generic compartment 2] + phosphate [generic compartment 1] <=> H(+) (translocated) [generic compartment 2] + malonate [generic compartment 1] + phosphate [generic compartment 2]. Genes: Ucp2
- H(+) (translocated) [generic compartment 1] + sulfate [generic compartment 2] + phosphate [generic compartment 1] <=> H(+) (translocated) [generic compartment 2] + sulfate [generic compartment 1] + phosphate [generic compartment 2]. Genes: Ucp2
- L-aspartate [generic compartment 1] + sulfate [generic compartment 2] <=> L-aspartate [generic compartment 2] + sulfate [generic compartment 1]. Genes: Slc25a30
- sulfate [generic compartment 1] + D-aspartate [generic compartment 2] <=> sulfate [generic compartment 2] + D-aspartate [generic compartment 1]. Genes: Slc25a30
- sulfate [generic compartment 1] + (2R,3R)-tartrate [generic compartment 2] <=> sulfate [generic compartment 2] + (2R,3R)-tartrate [generic compartment 1]. Genes: Slc25a30
- (S,S)-tartrate [generic compartment 1] + sulfate [generic compartment 2] <=> (S,S)-tartrate [generic compartment 2] + sulfate [generic compartment 1]. Genes: Slc25a30
- 2 hydrogencarbonate [generic compartment 1] + Co(2+) [generic compartment 1] <=> 2 hydrogencarbonate [generic compartment 2] + Co(2+) [generic compartment 2]. Genes: Slc39a8
- UDP [generic compartment 1] + ATP [generic compartment 2] <=> UDP [generic compartment 2] + ATP [generic compartment 1]. Genes: Slc35b1
- UTP [generic compartment 1] + ATP [generic compartment 2] <=> UTP [generic compartment 2] + ATP [generic compartment 1]. Genes: Slc35b1
- 2 H(+) (translocated) [generic compartment 1] + dopamine [generic compartment 2] <=> 2 H(+) (translocated) [generic compartment 2] + dopamine [generic compartment 1]. Genes: Slc18a1 or Slc18a2
- 2 H(+) (translocated) [generic compartment 1] + serotonin [generic compartment 2] <=> 2 H(+) (translocated) [generic compartment 2] + serotonin [generic compartment 1]. Genes: Slc18a3 or Slc18a1 or Slc18a2
- 2 H(+) (translocated) [generic compartment 1] + (R)-noradrenaline [generic compartment 2] <=> 2 H(+) (translocated) [generic compartment 2] + (R)-noradrenaline [generic compartment 1]. Genes: Slc18a1
- 2 H(+) (translocated) [generic compartment 1] + histamine [generic compartment 2] <=> 2 H(+) (translocated) [generic compartment 2] + histamine [generic compartment 1]. Genes: Slc18a2
- 2 H(+) (translocated) [generic compartment 1] + choline [generic compartment 2] <=> 2 H(+) (translocated) [generic compartment 2] + choline [generic compartment 1]. Genes: Slc18a3
- L-alanine [generic compartment 1] + D-serine [generic compartment 2] <=> L-alanine [generic compartment 2] + D-serine [generic compartment 1]. Genes: Asc1
- D-alanine [generic compartment 1] + L-alanine [generic compartment 2] <=> D-alanine [generic compartment 2] + L-alanine [generic compartment 1]. Genes: Asc1
- L-alanine [generic compartment 1] + D-threonine [generic compartment 2] <=> L-alanine [generic compartment 2] + D-threonine [generic compartment 1]. Genes: Asc1
- L-alanine [generic compartment 1] + D-cysteine [generic compartment 2] <=> L-alanine [generic compartment 2] + D-cysteine [generic compartment 1]. Genes: Asc1
- L-alanine [generic compartment 1] + beta-alanine [generic compartment 2] <=> L-alanine [generic compartment 2] + beta-alanine [generic compartment 1]. Genes: Asc1
- L-alanine [generic compartment 1] + 2-aminoisobutanoate [generic compartment 2] <=> L-alanine [generic compartment 2] + 2-aminoisobutanoate [generic compartment 1]. Genes: Asc1
- D-isoleucine [generic compartment 1] + D-serine [generic compartment 2] <=> D-isoleucine [generic compartment 2] + D-serine [generic compartment 1]. Genes: Asc1
- O-isobutanoyl-(R)-carnitine [generic compartment 1] <=> O-isobutanoyl-(R)-carnitine [generic compartment 2]. Genes: Slc22a1
- O-3-hydroxybutanoyl-(R)-carnitine [generic compartment 1] <=> O-3-hydroxybutanoyl-(R)-carnitine [generic compartment 2]. Genes: Slc22a1
- O-2-methylbutanoyl-(R)-carnitine [generic compartment 1] <=> O-2-methylbutanoyl-(R)-carnitine [generic compartment 2]. Genes: Slc22a1
- 2 (S)-lactate [generic compartment 1] + prostaglandin E3 [generic compartment 2] <=> 2 (S)-lactate [generic compartment 2] + prostaglandin E3 [generic compartment 1]. Genes: Slco2a1
- substance P [generic compartment 1] <=> substance P [generic compartment 2]. Genes: Slco1a5 or Slco2b1
- nicotinate [generic compartment 1] + a carboxylate [generic compartment 2] <=> nicotinate [generic compartment 2] + a carboxylate [generic compartment 1]. Genes: Slc22a13
- 2 (S)-lactate [generic compartment 1] + prostaglandin H2 [generic compartment 2] <=> 2 (S)-lactate [generic compartment 2] + prostaglandin H2 [generic compartment 1]. Genes: Slco2a1
- 2 (S)-lactate [generic compartment 1] + prostaglandin E2 [generic compartment 2] <=> 2 (S)-lactate [generic compartment 2] + prostaglandin E2 [generic compartment 1]. Genes: Slco2a1
- 2 (S)-lactate [generic compartment 1] + prostaglandin E1 [generic compartment 2] <=> 2 (S)-lactate [generic compartment 2] + prostaglandin E1 [generic compartment 1]. Genes: Slco2a1
- prostaglandin F2alpha [generic compartment 1] + 2 (S)-lactate [generic compartment 2] <=> prostaglandin F2alpha [generic compartment 2] + 2 (S)-lactate [generic compartment 1]. Genes: Slco2a1
- prostaglandin D2 [generic compartment 1] + 2 (S)-lactate [generic compartment 2] <=> prostaglandin D2 [generic compartment 2] + 2 (S)-lactate [generic compartment 1]. Genes: Slco2a1
- thromboxane B2 [generic compartment 1] + 2 (S)-lactate [generic compartment 2] <=> thromboxane B2 [generic compartment 2] + 2 (S)-lactate [generic compartment 1]. Genes: Slco2a1
- H(+) (translocated) [generic compartment 1] + 1-(9Z-octadecenoyl)-sn-glycero-3-phosphocholine [generic compartment 1] <=> H(+) (translocated) [generic compartment 2] + 1-(9Z-octadecenoyl)-sn-glycero-3-phosphocholine [generic compartment 2]. Genes: Spns1
- H(+) (translocated) [generic compartment 1] + 1-(9Z-octadecenoyl)-sn-glycero-3-phosphoethanolamine [generic compartment 1] <=> H(+) (translocated) [generic compartment 2] + 1-(9Z-octadecenoyl)-sn-glycero-3-phosphoethanolamine [generic compartment 2]. Genes: Spns1
- H(+) (translocated) [generic compartment 1] + 1-(9Z-octadecenoyl)-sn-glycero-3-phospho-(1'-sn-glycerol) [generic compartment 1] <=> H(+) (translocated) [generic compartment 2] + 1-(9Z-octadecenoyl)-sn-glycero-3-phospho-(1'-sn-glycerol) [generic compartment 2]. Genes: Spns1
- H(+) (translocated) [generic compartment 1] + 1-(4Z,7Z,10Z,13Z,16Z,19Z-docosahexaenoyl)-sn-glycero-3-phosphocholine [generic compartment 1] <=> H(+) (translocated) [generic compartment 2] + 1-(4Z,7Z,10Z,13Z,16Z,19Z-docosahexaenoyl)-sn-glycero-3-phosphocholine [generic compartment 2]. Genes: Spns1
- H(+) (translocated) [generic compartment 1] + 1-hexadecanoyl-sn-glycero-3-phosphocholine [generic compartment 1] <=> H(+) (translocated) [generic compartment 2] + 1-hexadecanoyl-sn-glycero-3-phosphocholine [generic compartment 2]. Genes: Spns1
- H(+) (translocated) [generic compartment 1] + 1-(1Z-hexadecenyl)-sn-glycero-3-phosphocholine [generic compartment 1] <=> H(+) (translocated) [generic compartment 2] + 1-(1Z-hexadecenyl)-sn-glycero-3-phosphocholine [generic compartment 2]. Genes: Spns1
- H(+) (translocated) [generic compartment 1] + a 1-acyl-sn-glycero-3-phosphocholine [generic compartment 1] <=> H(+) (translocated) [generic compartment 2] + a 1-acyl-sn-glycero-3-phosphocholine [generic compartment 2]. Genes: Spns1
- H(+) (translocated) [generic compartment 1] + a 1-acyl-sn-glycero-3-phosphoethanolamine [generic compartment 1] <=> H(+) (translocated) [generic compartment 2] + a 1-acyl-sn-glycero-3-phosphoethanolamine [generic compartment 2]. Genes: Spns1
- H(+) (translocated) [generic compartment 1] + 1-acyl-sn-glycero-3-phospho-(1'-sn-glycerol) [generic compartment 1] <=> H(+) (translocated) [generic compartment 2] + 1-acyl-sn-glycero-3-phospho-(1'-sn-glycerol) [generic compartment 2]. Genes: Spns1
- H(+) (translocated) [generic compartment 1] + a 1-O-(1Z-alkenyl)-sn-glycero-3-phosphocholine [generic compartment 1] <=> H(+) (translocated) [generic compartment 2] + a 1-O-(1Z-alkenyl)-sn-glycero-3-phosphocholine [generic compartment 2]. Genes: Spns1
- H(+) (translocated) [generic compartment 1] + 1-(5Z,8Z,11Z,14Z-eicosatetraenoyl)-sn-glycero-3-phosphocholine [generic compartment 1] <=> H(+) (translocated) [generic compartment 2] + 1-(5Z,8Z,11Z,14Z-eicosatetraenoyl)-sn-glycero-3-phosphocholine [generic compartment 2]. Genes: Spns1
- H(+) (translocated) [generic compartment 1] + a 1-O-(1Z-alkenyl)-sn-glycero-3-phosphoethanolamine [generic compartment 1] <=> H(+) (translocated) [generic compartment 2] + a 1-O-(1Z-alkenyl)-sn-glycero-3-phosphoethanolamine [generic compartment 2]. Genes: Spns1
- H(+) (translocated) [generic compartment 1] + 1-O-(1Z-hexadecenyl)-sn-glycero-3-phosphoethanolamine [generic compartment 1] <=> H(+) (translocated) [generic compartment 2] + 1-O-(1Z-hexadecenyl)-sn-glycero-3-phosphoethanolamine [generic compartment 2]. Genes: Spns1
- L-histidyl-L-proline diketopiperazine [generic compartment 1] <=> L-histidyl-L-proline diketopiperazine [generic compartment 2]. Genes: Slc22a1 or Slc22a2 or Slc22a3
- (R)-salsolinol [generic compartment 1] <=> (R)-salsolinol [generic compartment 2]. Genes: Slc22a1 or Slc22a2 or Slc22a3
- N-methyl-(R)-salsolinol [generic compartment 1] <=> N-methyl-(R)-salsolinol [generic compartment 2]. Genes: Slc22a2
- N(omega),N(omega)-dimethyl-L-arginine [generic compartment 1] <=> N(omega),N(omega)-dimethyl-L-arginine [generic compartment 2]. Genes: Slco4c1
- 2 hydrogencarbonate [generic compartment 1] + chloride [generic compartment 2] + K(+) [generic compartment 1] <=> 2 hydrogencarbonate [generic compartment 2] + chloride [generic compartment 1] + K(+) [generic compartment 2]. Genes: Slc4a9
- 2 hydrogencarbonate [generic compartment 1] + Li(+) [generic compartment 1] + chloride [generic compartment 2] <=> 2 hydrogencarbonate [generic compartment 2] + Li(+) [generic compartment 2] + chloride [generic compartment 1]. Genes: Slc4a9
- 2 hydrogencarbonate [generic compartment 1] + chloride [generic compartment 2] + Rb(+) [generic compartment 1] <=> 2 hydrogencarbonate [generic compartment 2] + chloride [generic compartment 1] + Rb(+) [generic compartment 2]. Genes: Slc4a9
- 2 hydrogencarbonate [generic compartment 1] + Cs(+) [generic compartment 1] + chloride [generic compartment 2] <=> 2 hydrogencarbonate [generic compartment 2] + Cs(+) [generic compartment 2] + chloride [generic compartment 1]. Genes: Slc4a9
- Na(+) [generic compartment 1] + L-glutamine [generic compartment 1] + D-serine [generic compartment 2] <=> Na(+) [generic compartment 2] + L-glutamine [generic compartment 2] + D-serine [generic compartment 1]. Genes: Slc1a5
- L-alanine [generic compartment 1] + Na(+) [generic compartment 1] + D-serine [generic compartment 2] <=> L-alanine [generic compartment 2] + Na(+) [generic compartment 2] + D-serine [generic compartment 1]. Genes: Slc1a5
- chloride [generic compartment 1] + bromide [generic compartment 2] <=> chloride [generic compartment 2] + bromide [generic compartment 1]. Genes: Slc26a2
- nitrate [generic compartment 1] + chloride [generic compartment 2] <=> nitrate [generic compartment 2] + chloride [generic compartment 1]. Genes: Slc26a2
- bromide [generic compartment 1] <=> bromide [generic compartment 2]. Genes: Clcc1 or Clcnka or Clcnkb or Clcn1 or Clcn2 or Clic1 or Clic4
- 2 H(+) (translocated) [generic compartment 1] + N(alpha)-formyl-L-methionyl-L-leucyl-L-phenylalanine [generic compartment 1] <=> 2 H(+) (translocated) [generic compartment 2] + N(alpha)-formyl-L-methionyl-L-leucyl-L-phenylalanine [generic compartment 2]. Genes: Slc15a1
- H(+) (translocated) [generic compartment 1] + Na(+) [generic compartment 2] + serotonin [generic compartment 2] + K(+) [generic compartment 1] <=> H(+) (translocated) [generic compartment 2] + Na(+) [generic compartment 1] + serotonin [generic compartment 1] + K(+) [generic compartment 2]. Genes: Slc6a4
- ergothioneine (thione form) [generic compartment 1] + Na(+) [generic compartment 1] <=> ergothioneine (thione form) [generic compartment 2] + Na(+) [generic compartment 2]. Genes: Slc22a4
- argipressin [generic compartment 1] <=> argipressin [generic compartment 2]. Genes: Slco3a1
- (indol-3-yl)acetate [generic compartment 1] + a dicarboxylate [generic compartment 2] <=> (indol-3-yl)acetate [generic compartment 2] + a dicarboxylate [generic compartment 1]. Genes: Slc22a8 or Slc22a6
- indoxyl sulfate [generic compartment 1] + a dicarboxylate [generic compartment 2] <=> indoxyl sulfate [generic compartment 2] + a dicarboxylate [generic compartment 1]. Genes: Slc22a8 or Slc22a6
- N-benzoylglycine [generic compartment 1] + a dicarboxylate [generic compartment 2] <=> N-benzoylglycine [generic compartment 2] + a dicarboxylate [generic compartment 1]. Genes: Slc22a8 or Slc22a6
- 3-carboxy-4-methyl-5-propyl-2-furanpropanoate [generic compartment 1] + a dicarboxylate [generic compartment 2] <=> 3-carboxy-4-methyl-5-propyl-2-furanpropanoate [generic compartment 2] + a dicarboxylate [generic compartment 1]. Genes: Slc22a8 or Slc22a6
- glutarate [generic compartment 1] + kynurenate [generic compartment 2] <=> glutarate [generic compartment 2] + kynurenate [generic compartment 1]. Genes: Slc22a6
- (6R)-L-erythro-5,6,7,8-tetrahydrobiopterin [generic compartment 1] + a dicarboxylate [generic compartment 2] <=> (6R)-L-erythro-5,6,7,8-tetrahydrobiopterin [generic compartment 2] + a dicarboxylate [generic compartment 1]. Genes: Slc22a8 or Slc22a6
- L-erythro-7,8-dihydrobiopterin [generic compartment 1] + a dicarboxylate [generic compartment 2] <=> L-erythro-7,8-dihydrobiopterin [generic compartment 2] + a dicarboxylate [generic compartment 1]. Genes: Slc22a8 or Slc22a6
- L-sepiapterin [generic compartment 1] + a dicarboxylate [generic compartment 2] <=> L-sepiapterin [generic compartment 2] + a dicarboxylate [generic compartment 1]. Genes: Slc22a8 or Slc22a6
- kynurenate [generic compartment 1] + a dicarboxylate [generic compartment 2] <=> kynurenate [generic compartment 2] + a dicarboxylate [generic compartment 1]. Genes: Slc22a8
- prostaglandin F2alpha [generic compartment 1] + a dicarboxylate [generic compartment 2] <=> prostaglandin F2alpha [generic compartment 2] + a dicarboxylate [generic compartment 1]. Genes: Slc22a6
- prostaglandin E2 [generic compartment 1] + a dicarboxylate [generic compartment 2] <=> prostaglandin E2 [generic compartment 2] + a dicarboxylate [generic compartment 1]. Genes: Slc22a6
- 3',5'-cyclic AMP [generic compartment 1] + a dicarboxylate [generic compartment 2] <=> 3',5'-cyclic AMP [generic compartment 2] + a dicarboxylate [generic compartment 1]. Genes: Slc22a6
- 3',5'-cyclic GMP [generic compartment 1] + a dicarboxylate [generic compartment 2] <=> 3',5'-cyclic GMP [generic compartment 2] + a dicarboxylate [generic compartment 1]. Genes: Slc22a6
- urate [generic compartment 1] + a dicarboxylate [generic compartment 2] <=> urate [generic compartment 2] + a dicarboxylate [generic compartment 1]. Genes: Slc22a6
- 2 H(+) (translocated) [generic compartment 1] + glycyl-L-leucine [generic compartment 1] <=> 2 H(+) (translocated) [generic compartment 2] + glycyl-L-leucine [generic compartment 2]. Genes: Pept2
- 2 H(+) (translocated) [generic compartment 1] + glycyl-L-lysine [generic compartment 1] <=> 2 H(+) (translocated) [generic compartment 2] + glycyl-L-lysine [generic compartment 2]. Genes: Pept2
- 3 H(+) (translocated) [generic compartment 1] + glycyl-L-glutamate [generic compartment 1] <=> 3 H(+) (translocated) [generic compartment 2] + glycyl-L-glutamate [generic compartment 2]. Genes: Pept2
- 2 H(+) (translocated) [generic compartment 1] + a dipeptide [generic compartment 1] <=> 2 H(+) (translocated) [generic compartment 2] + a dipeptide [generic compartment 2]. Genes: Pept2
- 2 H(+) (translocated) [generic compartment 1] + L-alanyl-L-alanine [generic compartment 1] <=> 2 H(+) (translocated) [generic compartment 2] + L-alanyl-L-alanine [generic compartment 2]. Genes: Pept2
- 2 H(+) (translocated) [generic compartment 1] + an L-amino acid tripeptide [generic compartment 1] <=> 2 H(+) (translocated) [generic compartment 2] + an L-amino acid tripeptide [generic compartment 2]. Genes: Pept2
- 2 H(+) (translocated) [generic compartment 1] + carnosine [generic compartment 1] <=> 2 H(+) (translocated) [generic compartment 2] + carnosine [generic compartment 2]. Genes: Pept2
- L-aspartate [generic compartment 1] + L-cystine [generic compartment 2] <=> L-aspartate [generic compartment 2] + L-cystine [generic compartment 1]. Genes: Slc7a13
- L-aspartate [generic compartment 1] + L-glutamine [generic compartment 2] <=> L-aspartate [generic compartment 2] + L-glutamine [generic compartment 1]. Genes: Slc7a13
- L-aspartate [generic compartment 1] + L-methionine [generic compartment 2] <=> L-aspartate [generic compartment 2] + L-methionine [generic compartment 1]. Genes: Slc7a13
- L-leucine [generic compartment 1] + L-aspartate [generic compartment 2] <=> L-leucine [generic compartment 2] + L-aspartate [generic compartment 1]. Genes: Slc7a13
- L-aspartate [generic compartment 1] + L-valine [generic compartment 2] <=> L-aspartate [generic compartment 2] + L-valine [generic compartment 1]. Genes: Slc7a13
- L-aspartate [generic compartment 1] + L-phenylalanine [generic compartment 2] <=> L-aspartate [generic compartment 2] + L-phenylalanine [generic compartment 1]. Genes: Slc7a13
- L-aspartate [generic compartment 1] + L-tyrosine [generic compartment 2] <=> L-aspartate [generic compartment 2] + L-tyrosine [generic compartment 1]. Genes: Slc7a13
- L-aspartate [generic compartment 1] + L-tryptophan [generic compartment 2] <=> L-aspartate [generic compartment 2] + L-tryptophan [generic compartment 1]. Genes: Slc7a13
- urate [generic compartment 1] + 2 Na(+) [generic compartment 1] <=> urate [generic compartment 2] + 2 Na(+) [generic compartment 2]. Genes: Slc23a1
- 3 H(+) (translocated) [generic compartment 1] + N-acetyl-D-muramoyl-L-alanyl-D-isoglutamine [generic compartment 1] <=> 3 H(+) (translocated) [generic compartment 2] + N-acetyl-D-muramoyl-L-alanyl-D-isoglutamine [generic compartment 2]. Genes: Pept2
- Na(+) [generic compartment 1] + N,N-dimethylglycine [generic compartment 1] <=> Na(+) [generic compartment 2] + N,N-dimethylglycine [generic compartment 2]. Genes: Slc22a5
- sulfate [generic compartment 1] + a dicarboxylate [generic compartment 2] <=> sulfate [generic compartment 2] + a dicarboxylate [generic compartment 1]. Genes: Slc25a34
- Li(+) [generic compartment 1] <=> Li(+) [generic compartment 2]. Genes: Cldn15 or Cldn16 or Cldn19 or Cnga1 or Cnga2 or Cnga3 or Cnga4 or CNCG2 or Gria1 or Kcnk1
- Sr(2+) [generic compartment 1] <=> Sr(2+) [generic compartment 2]. Genes: Gria1
- Fe(III)-[cytochrome c] [generic compartment 1] <=> Fe(III)-[cytochrome c] [generic compartment 2]. Genes: Vdac1
- 2-oxoglutarate [generic compartment 1] + L-2-aminoadipate [generic compartment 2] <=> 2-oxoglutarate [generic compartment 2] + L-2-aminoadipate [generic compartment 1]. Genes: Slc25a21
- 2 hydrogencarbonate [generic compartment 1] + Na(+) [generic compartment 1] <=> 2 hydrogencarbonate [generic compartment 2] + Na(+) [generic compartment 2]. Genes: Slc4a4 or Slc4a5
- 2-oxoglutarate [generic compartment 1] + 2-oxoadipate [generic compartment 2] <=> 2-oxoglutarate [generic compartment 2] + 2-oxoadipate [generic compartment 1]. Genes: Slc25a21
- 3',5'-cyclic GMP [generic compartment 1] <=> 3',5'-cyclic GMP [generic compartment 2]. Genes: Slc22a7
- 3 hydrogencarbonate [generic compartment 1] + Na(+) [generic compartment 1] <=> 3 hydrogencarbonate [generic compartment 2] + Na(+) [generic compartment 2]. Genes: Slc4a4 or Slc4a5
- H(+) (translocated) [generic compartment 1] + 3-methyl-2-oxobutanoate [generic compartment 1] <=> H(+) (translocated) [generic compartment 2] + 3-methyl-2-oxobutanoate [generic compartment 2]. Genes: Slc16a1 or Slc16a7
- L-aspartate [generic compartment 1] + 3-sulfino-L-alanine [generic compartment 2] <=> L-aspartate [generic compartment 2] + 3-sulfino-L-alanine [generic compartment 1]. Genes: Slc25a12 or Slc25a13
- H(+) (translocated) [generic compartment 1] + 4-aminobutanoate [generic compartment 1] <=> H(+) (translocated) [generic compartment 2] + 4-aminobutanoate [generic compartment 2]. Genes: Slc36a1 or Slc36a2
- H(+) (translocated) [generic compartment 1] + 4-methyl-2-oxopentanoate [generic compartment 1] <=> H(+) (translocated) [generic compartment 2] + 4-methyl-2-oxopentanoate [generic compartment 2]. Genes: Slc16a1 or Slc16a7
- trans-4-hydroxy-L-proline [generic compartment 1] + 2 Na(+) [generic compartment 1] + chloride [generic compartment 1] <=> trans-4-hydroxy-L-proline [generic compartment 2] + 2 Na(+) [generic compartment 2] + chloride [generic compartment 2]. Genes: Slc6a20a
- 7-dehydrocholesterol [generic compartment 1] <=> 7-dehydrocholesterol [generic compartment 2]. Genes: Scp2
- H(+) (translocated) [generic compartment 1] + acetoacetate [generic compartment 1] <=> H(+) (translocated) [generic compartment 2] + acetoacetate [generic compartment 2]. Genes: Slc16a1 or Slc16a7
- acetylcholine [generic compartment 1] <=> acetylcholine [generic compartment 2]. Genes: Vdac1 or Slc22a1 or Slc22a2 or Slc22a4
- O-acetyl-(R)-carnitine [generic compartment 1] <=> O-acetyl-(R)-carnitine [generic compartment 2]. Genes: Slc22a1
- adenine [generic compartment 1] <=> adenine [generic compartment 2]. Genes: Aqp9 or Slc29a1 or Slc29a2
- adenosine [generic compartment 1] + Na(+) [generic compartment 1] <=> adenosine [generic compartment 2] + Na(+) [generic compartment 2]. Genes: Slc28a1 or Slc28a2
- adenosine [generic compartment 1] + 2 Na(+) [generic compartment 1] <=> adenosine [generic compartment 2] + 2 Na(+) [generic compartment 2]. Genes: Slc28a3
- ADP [generic compartment 1] <=> ADP [generic compartment 2]. Genes: Slc17a9
- (R)-adrenaline [generic compartment 1] <=> (R)-adrenaline [generic compartment 2]. Genes: Slc22a1 or Slc22a2 or Slc22a3
- agmatine [generic compartment 1] <=> agmatine [generic compartment 2]. Genes: Slc22a1 or Slc22a2 or Slc22a3
- citrate [generic compartment 1] + 2-oxoglutarate [generic compartment 2] <=> citrate [generic compartment 2] + 2-oxoglutarate [generic compartment 1]. Genes: Slc25a21
- (S)-malate [generic compartment 1] + 2-oxoglutarate [generic compartment 2] <=> (S)-malate [generic compartment 2] + 2-oxoglutarate [generic compartment 1]. Genes: Slc25a11
- 2-oxoglutarate [generic compartment 1] + 3 Na(+) [generic compartment 1] <=> 2-oxoglutarate [generic compartment 2] + 3 Na(+) [generic compartment 2]. Genes: Slc13a2 or Slc13a3
- 2-oxoglutarate [generic compartment 1] <=> 2-oxoglutarate [generic compartment 2]. Genes: Slc22a7
- L-alanine [generic compartment 1] + 2 Na(+) [generic compartment 1] + chloride [generic compartment 1] <=> L-alanine [generic compartment 2] + 2 Na(+) [generic compartment 2] + chloride [generic compartment 2]. Genes: Slc6a18
- L-alanine [generic compartment 1] + Na(+) [generic compartment 1] + L-glutamine [generic compartment 2] <=> L-alanine [generic compartment 2] + Na(+) [generic compartment 2] + L-glutamine [generic compartment 1]. Genes: Slc1a5
- L-alanine [generic compartment 1] + glycine [generic compartment 2] <=> L-alanine [generic compartment 2] + glycine [generic compartment 1]. Genes: Asc1
- L-alanine [generic compartment 1] + Na(+) [generic compartment 1] <=> L-alanine [generic compartment 2] + Na(+) [generic compartment 2]. Genes: Slc38a1 or Slc38a2 or Slc38a4 or Slc6a15 or Slc6a17 or Slc6a19
- L-alanine [generic compartment 1] <=> L-alanine [generic compartment 2]. Genes: Slc38a10 or Slc7a5 or Sfxn1
- (5Z,8Z,11Z,14Z)-eicosatetraenoate [generic compartment 1] <=> (5Z,8Z,11Z,14Z)-eicosatetraenoate [generic compartment 2]. Genes: Slc27a1 or Slco3a1
- L-lysine [generic compartment 1] + L-arginine [generic compartment 2] <=> L-lysine [generic compartment 2] + L-arginine [generic compartment 1]. Genes: Slc7a9 or Slc25a29 or Slc7a6
- L-arginine [generic compartment 1] + L-ornithine [generic compartment 2] <=> L-arginine [generic compartment 2] + L-ornithine [generic compartment 1]. Genes: Slc25a29 or Slc25a15
- L-arginine [generic compartment 1] <=> L-arginine [generic compartment 2]. Genes: Slc25a29 or Slc7a1 or Slc7a2 or Slc7a3 or Slco4c1
- L-asparagine [generic compartment 1] + Na(+) [generic compartment 1] + L-glutamine [generic compartment 2] <=> L-asparagine [generic compartment 2] + Na(+) [generic compartment 2] + L-glutamine [generic compartment 1]. Genes: Slc1a5
- L-asparagine [generic compartment 1] + Na(+) [generic compartment 1] <=> L-asparagine [generic compartment 2] + Na(+) [generic compartment 2]. Genes: Slc38a1 or Slc38a2 or Slc38a4 or Slc38a7 or Slc6a15
- L-asparagine [generic compartment 1] <=> L-asparagine [generic compartment 2]. Genes: Slc38a9
- H(+) (translocated) [generic compartment 1] + 3 Na(+) [generic compartment 1] + K(+) [generic compartment 2] + D-aspartate [generic compartment 1] <=> H(+) (translocated) [generic compartment 2] + 3 Na(+) [generic compartment 2] + K(+) [generic compartment 1] + D-aspartate [generic compartment 2]. Genes: Slc1a3 or Slc1a2 or Slc1a1 or Slc1a6
- L-aspartate [generic compartment 1] + L-glutamate [generic compartment 2] <=> L-aspartate [generic compartment 2] + L-glutamate [generic compartment 1]. Genes: Slc7a13
- H(+) (translocated) [generic compartment 1] + L-aspartate [generic compartment 2] + L-glutamate [generic compartment 1] <=> H(+) (translocated) [generic compartment 2] + L-aspartate [generic compartment 1] + L-glutamate [generic compartment 2]. Genes: Slc25a12 or Slc25a13
- H(+) (translocated) [generic compartment 1] + L-aspartate [generic compartment 1] + 3 Na(+) [generic compartment 1] + K(+) [generic compartment 2] <=> H(+) (translocated) [generic compartment 2] + L-aspartate [generic compartment 2] + 3 Na(+) [generic compartment 2] + K(+) [generic compartment 1]. Genes: Slc1a3 or Slc1a2 or Slc1a1 or Slc1a6
- nucleoside-diphosphate kinase: ADP [generic compartment 1] + ATP [generic compartment 2] <=> ADP [generic compartment 2] + ATP [generic compartment 1]. Genes: Slc25a4 or Slc25a5 or Slc25a42 or Slc35b1. EC 2.7.4.6
- ATP [generic compartment 1] <=> ATP [generic compartment 2]. Genes: Panx1 or Vdac1 or Panx3 or Ankh or Calhm2 or Calhm6 or Slc17a9 or Slc29a3
- beta-alanine [generic compartment 1] + 2 Na(+) [generic compartment 1] + chloride [generic compartment 1] <=> beta-alanine [generic compartment 2] + 2 Na(+) [generic compartment 2] + chloride [generic compartment 2]. Genes: Slc6a11 or Slc6a13 or Slc6a6
- H(+) (translocated) [generic compartment 1] + beta-alanine [generic compartment 1] <=> H(+) (translocated) [generic compartment 2] + beta-alanine [generic compartment 2]. Genes: Slc36a1 or Slc36a2
- H(+) (translocated) [generic compartment 1] + (R)-3-hydroxybutanoate [generic compartment 1] <=> H(+) (translocated) [generic compartment 2] + (R)-3-hydroxybutanoate [generic compartment 2]. Genes: Slc16a1 or Slc16a7
- butanoate [generic compartment 1] <=> butanoate [generic compartment 2]. Genes: Cd36
- O-butanoyl-(R)-carnitine [generic compartment 1] <=> O-butanoyl-(R)-carnitine [generic compartment 2]. Genes: Slc22a1
- Ca(2+) [generic compartment 1] <=> Ca(2+) [generic compartment 2]. Genes: Htr3a or Htr3b or Cldn16 or Cldn19 or Cnga1 or Cnga2 or Cnga3 or Cnga4 or CNCG2 or Gria1 or Gria2 or Gria4 or Grid1 or Grid2 or Grik2 or Grin3a or Grin3b or Grin2a or Grin2b or Grin2c or Grin2d or Grin1 or P2rx1 or P2rx2 or P2rx3 or P2rx4 or P2rx5 or Panx1 or Piezo1 or Tmem150c or Tpcn1 or Trpa1 or Trpm2 or Trpm8 or Trpv1 or Trpv2 or Vdac1 or Tmem109 or Cacna1a or Cach5 or Cacna1c or Cach3 or Cach6 or Cacna1g or Cacna1h or Cacna1i or Cacna1s or Tmem63c or Catsper2 or Gria3 or Grik1 or Grik3 or Itpr1 or Itpr2 or Itpr3 or Orai1 or Orai3 or Panx3 or Ryr1 or Ryr2 or Tmco1 or Trpc1 or Trpc3 or Trpc4 or Trpm1 or Trpm7 or Trpv4 or Trpv5 or Trpv6. EC 3.6.3.8
- H(+) (translocated) [generic compartment 1] + carnosine [generic compartment 1] <=> H(+) (translocated) [generic compartment 2] + carnosine [generic compartment 2]. Genes: Slc15a1
- Ca(2+) [generic compartment 1] + 3 Na(+) [generic compartment 2] <=> Ca(2+) [generic compartment 2] + 3 Na(+) [generic compartment 1]. Genes: Slc8a1 or Slc8a2 or Slc8a3 or Slc8b1
- cholate [generic compartment 1] + 2 Na(+) [generic compartment 1] <=> cholate [generic compartment 2] + 2 Na(+) [generic compartment 2]. Genes: Slc10a2 or Slc10a1
- cholesterol [generic compartment 1] <=> cholesterol [generic compartment 2]. Genes: Tmem41b or Vmp1 or Npc1l1 or Star
- citrate [generic compartment 1] + 4 Na(+) [generic compartment 1] <=> citrate [generic compartment 2] + 4 Na(+) [generic compartment 2]. Genes: Slc13a5
- citrate [generic compartment 1] + succinate [generic compartment 2] <=> citrate [generic compartment 2] + succinate [generic compartment 1]. Genes: Slc25a1
- citrate [generic compartment 1] + (S)-malate [generic compartment 2] <=> citrate [generic compartment 2] + (S)-malate [generic compartment 1]. Genes: Slc25a1
- citrate [generic compartment 1] + phosphoenolpyruvate [generic compartment 2] <=> citrate [generic compartment 2] + phosphoenolpyruvate [generic compartment 1]. Genes: Slc25a1
- citrate [generic compartment 1] <=> citrate [generic compartment 2]. Genes: Ankh or Sfxn5
- hydrogencarbonate [generic compartment 1] + 2 chloride [generic compartment 2] <=> hydrogencarbonate [generic compartment 2] + 2 chloride [generic compartment 1]. Genes: Slc26a3
- 2 hydrogencarbonate [generic compartment 1] + chloride [generic compartment 2] <=> 2 hydrogencarbonate [generic compartment 2] + chloride [generic compartment 1]. Genes: Slc26a5
- oxalate [generic compartment 1] + 2 chloride [generic compartment 2] <=> oxalate [generic compartment 2] + 2 chloride [generic compartment 1]. Genes: Slc26a2
- H(+) (translocated) [generic compartment 1] + 2 chloride [generic compartment 2] <=> H(+) (translocated) [generic compartment 2] + 2 chloride [generic compartment 1]. Genes: Clcn5 or Clcn7
- chloride [generic compartment 1] <=> chloride [generic compartment 2]. Genes: Clic5 or Kcnk1 or P2rx5 or Panx1 or Vdac1 or Kcnk2 or Clcc1 or Clcnka or Clcnkb or Clcn1 or Clcn2 or Clic1 or Clic4 or Lrrc8a or Lrrc8c or Lrrc8d or Lrrc8e or Slc26a4 or Cftr or Ucp2 or Clic2 or Clic6 or Gabra1 or Gabra-2 or Gabra3 or Gabra5 or Gabra6 or Gabrb1 or Gabrb2 or Gabrb3 or Gabrd or Gabre or Gabrg1 or Gabrg2 or Gabrg3 or Gabrp or Gabrr1 or Gabrr2 or Gabrr3 or Glra1 or Glra2 or Glra3 or Pacc1 or Tmc4 or Ttyh1 or Slc17a7 or Slc17a6 or Slc17a8
- CO2 [generic compartment 1] <=> CO2 [generic compartment 2]. Genes: Aqp1 or Rhag or Rhbg or Rhcg
- creatine [generic compartment 1] <=> creatine [generic compartment 2]. Genes: Slc16a9 or Slc16a12
- (R)-carnitine [generic compartment 1] + O-acetyl-(R)-carnitine [generic compartment 2] <=> (R)-carnitine [generic compartment 2] + O-acetyl-(R)-carnitine [generic compartment 1]. Genes: Slc25a20
- (R)-carnitine [generic compartment 1] <=> (R)-carnitine [generic compartment 2]. Genes: Slc22a1 or Slc25a20 or Slc16a9
- (R)-carnitine [generic compartment 1] + Na(+) [generic compartment 1] <=> (R)-carnitine [generic compartment 2] + Na(+) [generic compartment 2]. Genes: Slc22a5
- Cu(2+) [generic compartment 1] <=> Cu(2+) [generic compartment 2]. Genes: Slc39a11
- Cu(+) [generic compartment 1] <=> Cu(+) [generic compartment 2]. Genes: Slc31a1
- L-cysteine [generic compartment 1] + L-phenylalanine [generic compartment 2] <=> L-cysteine [generic compartment 2] + L-phenylalanine [generic compartment 1]. Genes: Slc7a8
- H(+) (translocated) [generic compartment 1] + Na(+) [generic compartment 2] + L-cysteine [generic compartment 2] <=> H(+) (translocated) [generic compartment 2] + Na(+) [generic compartment 1] + L-cysteine [generic compartment 1]. Genes: Slc38a5
- Na(+) [generic compartment 1] + L-cysteine [generic compartment 1] <=> Na(+) [generic compartment 2] + L-cysteine [generic compartment 2]. Genes: Slc38a1 or Slc38a4 or Slc6a15 or Slc6a19
- L-cysteine [generic compartment 1] <=> L-cysteine [generic compartment 2]. Genes: Sfxn1
- cytidine [generic compartment 1] + 2 Na(+) [generic compartment 1] <=> cytidine [generic compartment 2] + 2 Na(+) [generic compartment 2]. Genes: Slc28a3
- 2'-deoxyadenosine [generic compartment 1] <=> 2'-deoxyadenosine [generic compartment 2]. Genes: Slc29a3
- H(+) (translocated) [generic compartment 1] + D-alanine [generic compartment 1] <=> H(+) (translocated) [generic compartment 2] + D-alanine [generic compartment 2]. Genes: Slc36a1 or Slc36a2
- 2'-deoxycytidine [generic compartment 1] <=> 2'-deoxycytidine [generic compartment 2]. Genes: Slc29a3
- glycochenodeoxycholate [generic compartment 1] <=> glycochenodeoxycholate [generic compartment 2]. Genes: Slco1a5
- 2'-deoxyguanosine [generic compartment 1] <=> 2'-deoxyguanosine [generic compartment 2]. Genes: Slc22a7
- ADP [generic compartment 1] + dADP [generic compartment 2] <=> ADP [generic compartment 2] + dADP [generic compartment 1]. Genes: Slc25a42
- ATP [generic compartment 1] + dATP [generic compartment 2] <=> ATP [generic compartment 2] + dATP [generic compartment 1]. Genes: Slc35b1
- dopamine [generic compartment 1] <=> dopamine [generic compartment 2]. Genes: Vdac1 or Slc29a3 or Slc22a1 or Slc22a2 or Slc22a3
- H(+) (translocated) [generic compartment 1] + D-serine [generic compartment 1] <=> H(+) (translocated) [generic compartment 2] + D-serine [generic compartment 2]. Genes: Slc36a1 or Slc36a2
- D-serine [generic compartment 1] <=> D-serine [generic compartment 2]. Genes: Asc1
- hydrogencarbonate [generic compartment 1] + estrone 3-sulfate [generic compartment 2] <=> hydrogencarbonate [generic compartment 2] + estrone 3-sulfate [generic compartment 1]. Genes: Slco1a1
- 2 Na(+) [generic compartment 1] + estrone 3-sulfate [generic compartment 1] <=> 2 Na(+) [generic compartment 2] + estrone 3-sulfate [generic compartment 2]. Genes: Slc10a1 or Slc10a6
- ethanolamine [generic compartment 1] <=> ethanolamine [generic compartment 2]. Genes: Flvcr2
- H2O2 [generic compartment 1] <=> H2O2 [generic compartment 2]. Genes: Aqp1 or Aqp11 or Aqp3 or Aqp8 or Aqp9
- H2O [generic compartment 1] <=> H2O [generic compartment 2]. Genes: Aqp1 or Cldn15 or Aqp11 or Aqp2 or Aqp3 or Aqp4 or Aqp5 or Aqp7 or Aqp8 or Aqp9 or Mip
- tetradecanoate [generic compartment 1] <=> tetradecanoate [generic compartment 2]. Genes: Cd36
- hexadecanoate [generic compartment 1] <=> hexadecanoate [generic compartment 2]. Genes: Slc27a1 or Cd36 or Fabp5
- H(+) (translocated) [generic compartment 1] + Fe(2+) [generic compartment 1] <=> H(+) (translocated) [generic compartment 2] + Fe(2+) [generic compartment 2]. Genes: Slc11a2
- Fe(2+) [generic compartment 1] <=> Fe(2+) [generic compartment 2]. Genes: Slc11a2 or Slc25a37 or Slc40a1
- H(+) (translocated) [generic compartment 1] + Fe(2+) [generic compartment 2] <=> H(+) (translocated) [generic compartment 2] + Fe(2+) [generic compartment 1]. Genes: Slc11a1
- formamide [generic compartment 1] <=> formamide [generic compartment 2]. Genes: Aqp8
- H(+) (translocated) [generic compartment 1] + folate [generic compartment 1] <=> H(+) (translocated) [generic compartment 2] + folate [generic compartment 2]. Genes: Slc46a1
